Valine, leucine and isoleucine degradation - Stakelama tenebrarum
KEGG pathway spzr00280
Organism: Stakelama tenebrarum (Prokaryotes > Bacteria > Alphaproteobacteria > Stakelama)
The steps and any description are KEGG's general ones. This genome's genes are matched to them by orthology.
Class: Metabolism > Amino acid metabolism

## Propanoyl-CoA metabolism, propanoyl-CoA => succinyl-CoA (module M00741, complete in this genome)
1. Propanoyl-CoA => (S)-Methylmalonyl-CoA. ATP + Propanoyl-CoA + HCO3- <=> ADP + Orthophosphate + (S)-Methylmalonyl-CoA (R01859, EC 6.4.1.3). Catalysed by propionyl-CoA carboxylase alpha subunit: G5C33_10700; propionyl-CoA carboxylase beta subunit: G5C33_10670.
2. (S)-Methylmalonyl-CoA <=> (R)-Methylmalonyl-CoA. (R)-Methylmalonyl-CoA <=> (S)-Methylmalonyl-CoA (R02765, EC 5.1.99.1). Catalysed by methylmalonyl-CoA/ethylmalonyl-CoA epimerase: mce (G5C33_10680).
3. (R)-Methylmalonyl-CoA <=> Succinyl-CoA (R00833, EC 5.4.99.2). Catalysed by methylmalonyl-CoA mutase: scpA (G5C33_10685).

## Leucine degradation, leucine => acetoacetate + acetyl-CoA (module M00036, partly present)
1. L-Leucine <=> 4-Methyl-2-oxopentanoate. L-Leucine + 2-Oxoglutarate <=> 4-Methyl-2-oxopentanoate + L-Glutamate (R01090, EC 2.6.1.42). Catalysed by branched-chain amino acid aminotransferase: G5C33_07350, G5C33_16120.
2. 4-Methyl-2-oxopentanoate + Enzyme N6-(lipoyl)lysine => [Dihydrolipoyllysine-residue (2-methylpropanoyl)transferase] S-(3-methylbutanoyl)dihydrolipoyllysine. 4-Methyl-2-oxopentanoate + Thiamin diphosphate <=> 3-Methyl-1-hydroxybutyl-ThPP + CO2 (R07601, EC 1.2.4.4). Catalysed by 2-oxoisovalerate dehydrogenase E1 component subunit alpha: G5C33_03360; 2-oxoisovalerate dehydrogenase E1 component subunit beta: G5C33_03370. Then: 3-Methyl-1-hydroxybutyl-ThPP + Enzyme N6-(lipoyl)lysine <=> [Dihydrolipoyllysine-residue (2-methylpropanoyl)transferase] S-(3-methylbutanoyl)dihydrolipoyllysine + Thiamin diphosphate (R07602, EC 1.2.4.4). Catalysed by 2-oxoisovalerate dehydrogenase E1 component subunit alpha: G5C33_03360; 2-oxoisovalerate dehydrogenase E1 component subunit beta: G5C33_03370.
3. [Dihydrolipoyllysine-residue (2-methylpropanoyl)transferase] S-(3-methylbutanoyl)dihydrolipoyllysine => 3-Methylbutanoyl-CoA + Enzyme N6-(dihydrolipoyl)lysine. 3-Methylbutanoyl-CoA + Enzyme N6-(dihydrolipoyl)lysine <=> CoA + [Dihydrolipoyllysine-residue (2-methylpropanoyl)transferase] S-(3-methylbutanoyl)dihydrolipoyllysine (R04097, EC 2.3.1.168). Catalysed by 2-oxoisovalerate dehydrogenase E2 component (dihydrolipoyl transacylase): G5C33_03375.
4. Enzyme N6-(dihydrolipoyl)lysine => Enzyme N6-(lipoyl)lysine. Enzyme N6-(dihydrolipoyl)lysine + NAD+ <=> Enzyme N6-(lipoyl)lysine + NADH + H+ (R07618, EC 1.8.1.4). Catalysed by dihydrolipoyl dehydrogenase: G5C33_10540, lpdA (G5C33_16835), lpdA (G5C33_17950).
5. From the product of step 3: 3-Methylbutanoyl-CoA => 3-Methylcrotonyl-CoA. 3-Methylbutanoyl-CoA + FAD <=> 3-Methylcrotonyl-CoA + FADH2 (R04095, EC 1.3.8.4, 1.3.8.7). Catalysed by acyl-CoA dehydrogenase: G5C33_12665, G5C33_14115, G5C33_15540, G5C33_15560; isovaleryl-CoA dehydrogenase: G5C33_13580.
6. 3-Methylcrotonyl-CoA => 3-Methylglutaconyl-CoA. ATP + 3-Methylcrotonyl-CoA + HCO3- <=> ADP + Orthophosphate + 3-Methylglutaconyl-CoA (R04138, EC 6.4.1.4). Catalysed by 3-methylcrotonyl-CoA carboxylase alpha subunit: G5C33_13550; 3-methylcrotonyl-CoA carboxylase beta subunit: G5C33_13570.
7. 3-Methylglutaconyl-CoA <=> (S)-3-Hydroxy-3-methylglutaryl-CoA. Reaction R02085. No gene is listed for this step.
8. (S)-3-Hydroxy-3-methylglutaryl-CoA => Acetoacetate. (S)-3-Hydroxy-3-methylglutaryl-CoA <=> Acetyl-CoA + Acetoacetate (R01360, EC 4.1.3.4). Catalysed by hydroxymethylglutaryl-CoA lyase: G5C33_02910, G5C33_03165.

## Further reactions
  L-Leucine <=> 4-Methyl-2-oxopentanoate. L-Leucine + H2O + NAD+ <=> 4-Methyl-2-oxopentanoate + Ammonia + NADH + H+ (R01088, EC 1.4.1.9). Catalysed by leucine dehydrogenase: G5C33_05980, G5C33_05990, G5C33_14930, G5C33_18175.
  3-Methyl-2-oxobutanoic acid + Thiamin diphosphate => 2-Methyl-1-hydroxypropyl-ThPP. 3-Methyl-2-oxobutanoic acid + Thiamin diphosphate <=> 2-Methyl-1-hydroxypropyl-ThPP + CO2 (R07599, EC 1.2.4.4). Catalysed by 2-oxoisovalerate dehydrogenase E1 component subunit alpha: G5C33_03360; 2-oxoisovalerate dehydrogenase E1 component subunit beta: G5C33_03370.
  2-Methyl-1-hydroxypropyl-ThPP + Enzyme N6-(lipoyl)lysine <=> [Dihydrolipoyllysine-residue (2-methylpropanoyl)transferase] S-(2-methylpropanoyl)dihydrolipoyllysine + Thiamin diphosphate (R07600, EC 1.2.4.4). Catalysed by 2-oxoisovalerate dehydrogenase E1 component subunit alpha: G5C33_03360; 2-oxoisovalerate dehydrogenase E1 component subunit beta: G5C33_03370.
  (S)-3-Methyl-2-oxopentanoic acid + Thiamin diphosphate => 2-Methyl-1-hydroxybutyl-ThPP. (S)-3-Methyl-2-oxopentanoic acid + Thiamin diphosphate <=> 2-Methyl-1-hydroxybutyl-ThPP + CO2 (R07603, EC 1.2.4.4). Catalysed by 2-oxoisovalerate dehydrogenase E1 component subunit alpha: G5C33_03360; 2-oxoisovalerate dehydrogenase E1 component subunit beta: G5C33_03370.
  Enzyme N6-(lipoyl)lysine + 2-Methyl-1-hydroxybutyl-ThPP => [Dihydrolipoyllysine-residue (2-methylpropanoyl)transferase] S-(2-methylbutanoyl)dihydrolipoyllysine + Thiamin diphosphate. 2-Methyl-1-hydroxybutyl-ThPP + Enzyme N6-(lipoyl)lysine <=> [Dihydrolipoyllysine-residue (2-methylpropanoyl)transferase] S-(2-methylbutanoyl)dihydrolipoyllysine + Thiamin diphosphate (R07604, EC 1.2.4.4). Catalysed by 2-oxoisovalerate dehydrogenase E1 component subunit alpha: G5C33_03360; 2-oxoisovalerate dehydrogenase E1 component subunit beta: G5C33_03370.
  [Dihydrolipoyllysine-residue (2-methylpropanoyl)transferase] S-(2-methylbutanoyl)dihydrolipoyllysine => (S)-2-Methylbutanoyl-CoA + Enzyme N6-(dihydrolipoyl)lysine. (S)-2-Methylbutanoyl-CoA + Enzyme N6-(dihydrolipoyl)lysine <=> CoA + [Dihydrolipoyllysine-residue (2-methylpropanoyl)transferase] S-(2-methylbutanoyl)dihydrolipoyllysine (R03174, EC 2.3.1.168). Catalysed by 2-oxoisovalerate dehydrogenase E2 component (dihydrolipoyl transacylase): G5C33_03375.
  (S)-2-Methylbutanoyl-CoA => 2-Methylbut-2-enoyl-CoA. (S)-2-Methylbutanoyl-CoA + Acceptor <=> 2-Methylbut-2-enoyl-CoA + Reduced acceptor (R03172, EC 1.3.8.7). Catalysed by acyl-CoA dehydrogenase: G5C33_12665, G5C33_14115, G5C33_15540, G5C33_15560.
  2-Methylbut-2-enoyl-CoA => (2S,3S)-3-Hydroxy-2-methylbutanoyl-CoA. (2S,3S)-3-Hydroxy-2-methylbutanoyl-CoA <=> 2-Methylbut-2-enoyl-CoA + H2O (R04204, EC 4.2.1.17). Catalysed by enoyl-CoA hydratase: G5C33_16980; 3-hydroxyacyl-CoA dehydrogenase / enoyl-CoA hydratase / 3-hydroxybutyryl-CoA epimerase: G5C33_10560.
  (2S,3S)-3-Hydroxy-2-methylbutanoyl-CoA <=> 2-Methylacetoacetyl-CoA. (2S,3S)-3-Hydroxy-2-methylbutanoyl-CoA + NAD+ <=> 2-Methylacetoacetyl-CoA + NADH + H+ (R04203, EC 1.1.1.35). Catalysed by 3-hydroxyacyl-CoA dehydrogenase / enoyl-CoA hydratase / 3-hydroxybutyryl-CoA epimerase: G5C33_10560.
  2-Methylacetoacetyl-CoA => Propanoyl-CoA + Acetyl-CoA. Propanoyl-CoA + Acetyl-CoA <=> CoA + 2-Methylacetoacetyl-CoA (R00927, EC 2.3.1.16). Catalysed by acetyl-CoA acyltransferase: G5C33_13830, G5C33_15525, G5C33_17065.
  Acetyl-CoA <=> Acetoacetyl-CoA. 2 Acetyl-CoA <=> CoA + Acetoacetyl-CoA (R00238, EC 2.3.1.16, 2.3.1.9). Catalysed by acetyl-CoA C-acetyltransferase: G5C33_13830, G5C33_15525, G5C33_17065, G5C33_05180, G5C33_10380, G5C33_10565, G5C33_13615.
  [Dihydrolipoyllysine-residue (2-methylpropanoyl)transferase] S-(2-methylpropanoyl)dihydrolipoyllysine => 2-Methylpropanoyl-CoA + Enzyme N6-(dihydrolipoyl)lysine. 2-Methylpropanoyl-CoA + Enzyme N6-(dihydrolipoyl)lysine <=> CoA + [Dihydrolipoyllysine-residue (2-methylpropanoyl)transferase] S-(2-methylpropanoyl)dihydrolipoyllysine (R02662, EC 2.3.1.168). Catalysed by 2-oxoisovalerate dehydrogenase E2 component (dihydrolipoyl transacylase): G5C33_03375.
  2-Methylpropanoyl-CoA => 2-Methylprop-2-enoyl-CoA. 2-Methylpropanoyl-CoA + Acceptor <=> 2-Methylprop-2-enoyl-CoA + Reduced acceptor (R02661, EC 1.3.8.7). Catalysed by acyl-CoA dehydrogenase: G5C33_12665, G5C33_14115, G5C33_15540, G5C33_15560.
  2-Methylprop-2-enoyl-CoA => (S)-3-Hydroxyisobutyryl-CoA. 2-Methylprop-2-enoyl-CoA + H2O <=> (S)-3-Hydroxyisobutyryl-CoA (R04224, EC 4.2.1.17). Catalysed by enoyl-CoA hydratase: G5C33_16980; 3-hydroxyacyl-CoA dehydrogenase / enoyl-CoA hydratase / 3-hydroxybutyryl-CoA epimerase: G5C33_10560.
  (S)-3-Hydroxyisobutyrate <=> (S)-Methylmalonate semialdehyde. (S)-3-Hydroxyisobutyrate + NAD+ <=> (S)-Methylmalonate semialdehyde + NADH + H+ (R05066, EC 1.1.1.31). Catalysed by 3-hydroxyisobutyrate dehydrogenase: mmsB (G5C33_16975), G5C33_18150.
  (S)-Methylmalonate semialdehyde => Methylmalonate. (S)-Methylmalonate semialdehyde + NAD+ + H2O <=> Methylmalonate + NADH + H+ (R03869, EC 1.2.1.3). Catalysed by aldehyde dehydrogenase (NAD+): G5C33_13755, G5C33_14300.
  3-Methylcrotonyl-CoA <=> 3-Hydroxyisovaleryl-CoA. 3-Hydroxyisovaleryl-CoA <=> 3-Methylcrotonyl-CoA + H2O (R04137, EC 4.2.1.17). Catalysed by enoyl-CoA hydratase: G5C33_16980; 3-hydroxyacyl-CoA dehydrogenase / enoyl-CoA hydratase / 3-hydroxybutyryl-CoA epimerase: G5C33_10560.
  Acetoacetate <=> Acetoacetyl-CoA. Succinyl-CoA + Acetoacetate <=> Succinate + Acetoacetyl-CoA (R00410, EC 2.8.3.5). Catalysed by 3-oxoacid CoA-transferase subunit A: G5C33_16435; 3-oxoacid CoA-transferase subunit B: G5C33_16420.
  L-Valine <=> 3-Methyl-2-oxobutanoic acid. L-Valine + 2-Oxoglutarate <=> 3-Methyl-2-oxobutanoic acid + L-Glutamate (R01214, EC 2.6.1.42). Catalysed by branched-chain amino acid aminotransferase: G5C33_07350, G5C33_16120.
  L-Valine <=> 3-Methyl-2-oxobutanoic acid. L-Valine + H2O + NAD+ <=> 3-Methyl-2-oxobutanoic acid + Ammonia + NADH + H+ (R01434, EC 1.4.1.9). Catalysed by leucine dehydrogenase: G5C33_05980, G5C33_05990, G5C33_14930, G5C33_18175.
  2-Methyl-3-oxopropanoate => Propanoyl-CoA. 2-Methyl-3-oxopropanoate + CoA + NAD+ <=> Propanoyl-CoA + CO2 + NADH + H+ (R00922, EC 1.2.1.27). Catalysed by malonate-semialdehyde dehydrogenase (acetylating) / methylmalonate-semialdehyde dehydrogenase: G5C33_17025.
  L-Isoleucine <=> (S)-3-Methyl-2-oxopentanoic acid. L-Isoleucine + 2-Oxoglutarate <=> (S)-3-Methyl-2-oxopentanoic acid + L-Glutamate (R02199, EC 2.6.1.42). Catalysed by branched-chain amino acid aminotransferase: G5C33_07350, G5C33_16120.

## Modules complete in this genome
  Propanoyl-CoA metabolism, propanoyl-CoA => succinyl-CoA (M00741)
